Chlorocyclohexane and chlorobenzene degradation - Halobacillus amylolyticus
KEGG pathway hamy00361
Organism: Halobacillus amylolyticus (Prokaryotes > Bacteria > Bacilli > Halobacillus)
Derived from the reference map by orthology, which does not show that the pathway is active here.
Class: Metabolism > Xenobiotics biodegradation and metabolism

## Reactions
  Chloroacetic acid => Glycolate. Chloroacetic acid + H2O <=> Glycolate + Hydrochloric acid (R05287, EC 3.8.1.2). Catalysed by 2-haloacid dehalogenase: MUO15_19355.
  4-Chlorocatechol => 5-Chloro-2-hydroxymuconic semialdehyde. 4-Chlorocatechol + Oxygen <=> 5-Chloro-2-hydroxymuconic semialdehyde (R05406, EC 1.13.11.2). Catalysed by catechol 2,3-dioxygenase: MUO15_10955.
